Peptidyl-diphthamide biosynthesis in Ophiocordyceps camponoti-floridani

Class: Protein modification. Proteins placed by automatic annotation (unreviewed entries).

Member: 2-(3-amino-3-carboxypropyl)histidine synthase (EC 2.5.1.108). Genes: GQ602_006568 (A0A8H4Q1I8)
  L-histidyl-[translation elongation factor 2] + S-adenosyl-L-methionine = 2-[(3S)-amino-3-carboxypropyl]-L-histidyl-[translation elongation factor 2] + S-methyl-5'-thioadenosine + H(+) [RHEA:36783]
Member: diphthine methyl ester synthase (EC 2.1.1.314). Genes: GQ602_003928 (A0A8H4Q5W6)
  2-[(3S)-amino-3-carboxypropyl]-L-histidyl-[translation elongation factor 2] + 4 S-adenosyl-L-methionine = diphthine methyl ester-[translation elongation factor 2] + 4 S-adenosyl-L-homocysteine + 3 H(+) [RHEA:42652]
Member. Genes: GQ602_005730 (A0A8H4Q3T7)
  2 [3Fe-4S](0)-[protein] + 2 Fe(2+)-[Dph3] + NADH = 2 [4Fe-4S](1+)-[protein] + 2 [Dph3] + NAD(+) + H(+) [RHEA:71239]
  [3Fe-4S](1+)-[protein] + Fe(2+)-[Dph3] = [3Fe-4S](0)-[protein] + Fe(3+)-[Dph3] [RHEA:71235]
Other members. Genes: GQ602_000417 (A0A8H4QC58), GQ602_000045 (A0A8H4VFS0)
